Polypeptide chain elongation in Syncephalastrum racemosum

Class: Protein biosynthesis. Proteins placed by automatic annotation (unreviewed entries).

Member. Genes: BCR43DRAFT_480344 (A0A1X2GZY1), BCR43DRAFT_480041 (A0A1X2H1L3), BCR43DRAFT_454486 (A0A1X2HR21)
  ATP + H2O = ADP + phosphate + H(+) [RHEA:13065]
Other members. Genes: MEF1 (BCR43DRAFT_490971, A0A1X2HH01)
